One subsystem of Path2Models BMID000000140701, a genome-scale metabolic model of Drosophila yakuba: 8 reactions and 9 genes.
The model assigns no subsystems; reactions are grouped by the KEGG pathway of their KEGG reaction, so a group may be only a fragment of its pathway. Arrows are two-way because the pipeline did not curate directions.

1. CMP-N-acetylneuraminate:beta-D-galactosyl-(1->4)-N-acetyl-D-glucosaminyl-glycoprotein alpha-(2->3)-N-acetylneuraminyltransferase, EC 2.4.99.6
   CMP-N-acetyl-beta-neuraminate + MNXM7897 <-> MNXM13321 + CMP  (intracellular)
   Genes: SiaT [Dyak_GE11423]

2. CMP-N-acetylneuraminate:beta-D-galactosyl-(1->4)-N-acetyl-beta-D-glucosamine alpha-(2->6)-N-acetylneuraminyltransferase, EC 2.4.99.1
   CMP-N-acetyl-beta-neuraminate + MNXM7897 <-> MNXM13330 + CMP  (intracellular)
   Genes: SiaT [Dyak_GE11423]

3. UDP-D-GlcNAc:O-L-fucosylpeptide 3-beta-N-acetyl-D-glucosaminyltransferase, EC 2.4.1.222
   UDP + MNXM9275 <-> UDP-N-acetyl-alpha-D-glucosamine(2-) + MNXM7901  (intracellular)
   Genes: LOC6534718 [Dyak_GE22371]

4. MNXR61099_i, EC 2.4.1.-
   UDP-D-glucose(2-) + MNXM7901 <-> MNXM13367 + UDP  (intracellular)
   Genes: LOC6528073 [Dyak_GE18956]

5. GDP-beta-L-fucose:polypeptide O-alpha-L-fucosyltransferase, EC 2.4.1.221
   GDP-beta-L-fucose(2-) + Protein serine <-> GDP(2-) + MNXM7901  (intracellular)
   Genes: LOC6530338 [Dyak_GE13556] or LOC6523920 [Dyak_GE16526]

6. MNXR61098_i, EC 2.4.1.-
   UDP + MNXM9307 <-> UDP-D-glucose(2-) + Protein serine  (intracellular)
   Genes: LOC6537806 [Dyak_GE24006]

7. MNXR48822_i, EC 2.4.1.109
   Dolichyl phosphate D-mannose + Protein serine <-> MNXM7893 + Dolichyl phosphate  (intracellular)
   Genes: twisted [Dyak_GE16638] or rt [Dyak_GE20200]

8. MNXR61084_i, EC 2.4.2.-
   UDP-alpha-D-xylose + MNXM9307 <-> MNXM13349 + UDP  (intracellular)
   Genes: shams [Dyak_GE10743]

Genes: LOC6528073, SiaT, LOC6534718, LOC6530338, LOC6523920, LOC6537806, shams, twisted, rt

Subsystem: Other types of O-glycan biosynthesis